# Cobalamin transport and metabolism - Seriola lalandi dorsalis (Yellowtail amberjack)
KEGG pathway slal04980
Organism: Seriola lalandi dorsalis (Yellowtail amberjack) (Eukaryotes > Animals > Fishes > other Teleostei)
Derived from the reference map by orthology, which does not show that the pathway is active here.
Class: Organismal Systems > Digestive system

Interactions and regulation (reference wiring, genes placed by orthology):
znf143b/111667179 [ZNF143_76] binds hcfc1a.
znf143b/111667179 [ZNF143_76] is linked to thap11 (relation type not given).
hcfc1a induces expression of mmachc.
mmab activates Cob(II)alamin by binding.
Cobamide coenzyme activates mmut.
Cobamide coenzyme binds mmaa.
mmaa binds mmut.
tcn2 binds Cyanocobalamin/Methylcobalamin/Cobamide coenzyme.
tcn2 dissociates from Cyanocobalamin/Methylcobalamin/Cobamide coenzyme.
Hydroxocobalamin/Cyanocobalamin/Methylcobalamin activates mmachc by binding.
Cob(II)alamin binds mmadhca.
Cob(II)alamin activates mmadhca by binding.
mmadhca changes state to Cob(II)alamin.
[Methionine synthase]-cob(II)alamin activates mtrr by binding.

Genes:
mtr (111664364): methionine synthase [K00548; EC 2.1.1.13]
mtrr (111662991): methionine synthase reductase isoform X1 [K00597; EC 1.16.1.8]
mmab (111660293): cob(I)yrinic acid a,c-diamide adenosyltransferase, mitochondrial [K00798; EC 2.5.1.17]
mmut (111672596): methylmalonyl-CoA mutase, mitochondrial [K01847; EC 5.4.99.2]
abcd4 (111652672): ATP-binding cassette sub-family D member 4 isoform X1 [K05678; EC 7.6.2.8]
mmaa (111653588): GTPase [K07588; EC 3.6.5.-]
prdx2 (111652308): peroxiredoxin-1-like [K13279; EC 1.11.1.24]
prdx1 (111670536): peroxiredoxin-1 [K13279; EC 1.11.1.24]
lmbrd1 (111659022): LMBR1 domain-containing protein 1 [K14617]
mmachc (111653738): methylmalonic aciduria and homocystinuria type C protein [K14618; EC 1.16.1.6, 2.5.1.151]
tcn2 (111660239): transcobalamin-2 [K14619]
hcfc1a (111649238): host cell factor 1-like isoform X1 [K14966]
znf143b (111649168): zinc finger protein 143/76 [K20828]
111667179: zinc finger protein 143/76 [K20828]
thap11 (111646302): THAP domain-containing protein 11 [K23211]
mmadhca (111645989): methylmalonic aciduria and homocystinuria type D homolog, mitochondrial-like [K26006]
